# A6ILK8
Organism: Rattus norvegicus (translated from human by orthology)
Identifier: A6ILK8

Regulation collected from pathway and interaction resources:
1. A6HC66 regulates transcription of A6ILK8 [HTRIdb; PMID 19828020]
2. Foxp3 regulates transcription of A6ILK8 [HTRIdb; PMID 20554955]